Organism: Pseudoalteromonas piratica. Proteins placed by automatic annotation (unreviewed entries).

Sub-pathway: (S)-dihydroorotate from bicarbonate
Step 1 of 3: carbamoyl-phosphate synthase (glutamine-hydrolyzing) (EC 6.3.5.5); glutaminase (EC 3.5.1.2). Genes: carA (OM33_20590, A0A0A7EMY1)
  hydrogencarbonate + L-glutamine + 2 ATP + H2O = carbamoyl phosphate + L-glutamate + 2 ADP + phosphate + 2 H(+) [RHEA:18633]
  L-glutamine + H2O = L-glutamate + NH4(+) [RHEA:15889]
Step 1 of 3: carbamoyl-phosphate synthase (glutamine-hydrolyzing) (EC 6.3.5.5); carbamoyl-phosphate synthase (ammonia) (EC 6.3.4.16). Genes: carB (OM33_20585, A0A0A7EL70)
  hydrogencarbonate + L-glutamine + 2 ATP + H2O = carbamoyl phosphate + L-glutamate + 2 ADP + phosphate + 2 H(+) [RHEA:18633]
  hydrogencarbonate + NH4(+) + 2 ATP = carbamoyl phosphate + 2 ADP + phosphate + 2 H(+) [RHEA:18029]
Step 2 of 3: aspartate carbamoyltransferase (EC 2.1.3.2). Genes: OM33_14480 (A0A0A7EJF6)
  carbamoyl phosphate + L-aspartate = N-carbamoyl-L-aspartate + phosphate + H(+) [RHEA:20013]
Step 3 of 3: dihydroorotase (EC 3.5.2.3). Genes: pyrC (OM33_11860, A0A0A7EGK1)
  (S)-dihydroorotate + H2O = N-carbamoyl-L-aspartate + H(+) [RHEA:24296]

Sub-pathway: orotate from (S)-dihydroorotate (quinone route)
Step 1 of 1: dihydroorotate dehydrogenase (quinone) (EC 1.3.5.2). Genes: pyrD (OM33_11050, A0A0A7EHW6)
  (S)-dihydroorotate + a quinone = orotate + a quinol [RHEA:30187]

Sub-pathway: UMP from orotate
Step 1 of 2: orotate phosphoribosyltransferase (EC 2.4.2.10). Genes: pyrE (OM33_00690, A0A0A7EBA4)
  orotidine 5'-phosphate + diphosphate = orotate + 5-phospho-alpha-D-ribose 1-diphosphate [RHEA:10380]
Step 2 of 2: orotidine-5'-phosphate decarboxylase (EC 4.1.1.23). Genes: pyrF (OM33_10650, A0A0A7EG81)
  orotidine 5'-phosphate + H(+) = UMP + CO2 [RHEA:11596]

Pathway: UMP biosynthesis via de novo pathway (pyrimidine metabolism) in Pseudoalteromonas piratica.
